Methylglyoxal degradation in Varroa destructor

Class: Secondary metabolite metabolism. Proteins placed by automatic annotation (unreviewed entries).

Other members. Genes: LOC111247935 (A0A7M7ME35)
